Pathway: Lipoic acid metabolism - Leptosomus discolor (cuckoo roller)
KEGG pathway ldi00785
Organism: Leptosomus discolor (cuckoo roller) (Eukaryotes > Animals > Birds > other Telluraves)
Projected from a reference pathway through KEGG orthologs, so not all of it need apply to this organism.
Class: Metabolism > Metabolism of cofactors and vitamins

Pyruvate oxidation, pyruvate => acetyl-CoA (module M00307, complete in this genome)
1. Pyruvate + Thiamin diphosphate => 2-(alpha-Hydroxyethyl)thiamine diphosphate. Pyruvate + Thiamin diphosphate <=> 2-(alpha-Hydroxyethyl)thiamine diphosphate + CO2 (R00014, EC 1.2.4.1). Catalysed by pyruvate dehydrogenase E1 component subunit alpha: PDHA1 (104345090); pyruvate dehydrogenase E1 component subunit beta: PDHB (104350557).
2. 2-(alpha-Hydroxyethyl)thiamine diphosphate + Enzyme N6-(lipoyl)lysine <=> [Dihydrolipoyllysine-residue acetyltransferase] S-acetyldihydrolipoyllysine + Thiamin diphosphate (R03270, EC 1.2.4.1). Catalysed by pyruvate dehydrogenase E1 component subunit alpha: PDHA1; pyruvate dehydrogenase E1 component subunit beta: PDHB.
3. [Dihydrolipoyllysine-residue acetyltransferase] S-acetyldihydrolipoyllysine => Acetyl-CoA + Enzyme N6-(dihydrolipoyl)lysine. Acetyl-CoA + Enzyme N6-(dihydrolipoyl)lysine <=> CoA + [Dihydrolipoyllysine-residue acetyltransferase] S-acetyldihydrolipoyllysine (R02569, EC 2.3.1.12). Catalysed by pyruvate dehydrogenase E2 component (dihydrolipoyllysine-residue acetyltransferase): DLAT (104340530).
  Alternative to steps 1-3: Pyruvate => Acetyl-CoA. Pyruvate + CoA + NAD+ <=> Acetyl-CoA + CO2 + NADH + H+ (R00209, EC 1.2.1.104). Catalysed by pyruvate dehydrogenase E1 component subunit alpha: PDHA1; pyruvate dehydrogenase E1 component subunit beta: PDHB; dihydrolipoyl dehydrogenase: DLD (104350220); pyruvate dehydrogenase E2 component (dihydrolipoyllysine-residue acetyltransferase): DLAT.
4. Enzyme N6-(dihydrolipoyl)lysine <=> Enzyme N6-(lipoyl)lysine. Enzyme N6-(dihydrolipoyl)lysine + NAD+ <=> Enzyme N6-(lipoyl)lysine + NADH + H+ (R07618, EC 1.8.1.4). Catalysed by dihydrolipoyl dehydrogenase: DLD.

Glycine cleavage system (module M00621, complete in this genome)
1. Glycine + Lipoylprotein <=> [Protein]-S8-aminomethyldihydrolipoyllysine + CO2 (R03425, EC 1.4.4.2). Catalysed by glycine cleavage system P protein (glycine dehydrogenase): GLDC (104351512).
2. [Protein]-S8-aminomethyldihydrolipoyllysine + Tetrahydrofolate <=> Dihydrolipoylprotein + 5,10-Methylenetetrahydrofolate + Ammonia (R04125, EC 2.1.2.10). Catalysed by glycine cleavage system T protein (aminomethyltransferase): AMT (104346836).
3. Dihydrolipoylprotein <=> Lipoylprotein. Dihydrolipoylprotein + NAD+ <=> Lipoylprotein + NADH + H+ (R03815, EC 1.8.1.4). Catalysed by dihydrolipoyl dehydrogenase: DLD.
4. From the substrate of step 2: Glycine + Tetrahydrofolate => Ammonia + 5,10-Methylenetetrahydrofolate. Glycine + Tetrahydrofolate + NAD+ <=> 5,10-Methylenetetrahydrofolate + Ammonia + CO2 + NADH + H+ (R01221, EC 1.4.1.27). Catalysed by glycine cleavage system P protein (glycine dehydrogenase): GLDC; dihydrolipoyl dehydrogenase: DLD; glycine cleavage system T protein (aminomethyltransferase): AMT; glycine cleavage system H protein: GCSH (104352562).

Lipoic acid biosynthesis, plants and bacteria, octanoyl-ACP => dihydrolipoyl-E2/H (module M00881, partly present)
1. Octanoyl-[acp] => [Lipoyl-carrier protein E2]-N6-octanoyl-L-lysine. Octanoyl-[acp] + Lipoyl-carrier protein E2 <=> [Lipoyl-carrier protein E2]-N6-octanoyl-L-lysine + Acyl-carrier protein (R12427, EC 2.3.1.181). Catalysed by lipoyltransferase 1: LIPT1 (104346823).
2. [Lipoyl-carrier protein E2]-N6-octanoyl-L-lysine => Enzyme N6-(dihydrolipoyl)lysine. [Lipoyl-carrier protein E2]-N6-octanoyl-L-lysine + [Fe-S] cluster scaffold protein carrying a [4Fe-4S]2+ cluster + 2 S-Adenosyl-L-methionine + 2 Reduced [2Fe-2S] ferredoxin + 8 H+ <=> Enzyme N6-(dihydrolipoyl)lysine + [Fe-S] cluster scaffold protein + 2 Hydrogen sulfide + 4 Fe2+ + 2 L-Methionine + 2 5'-Deoxyadenosine + 2 Oxidized [2Fe-2S] ferredoxin (R12423, EC 2.8.1.8). Catalysed by lipoyl synthase: LIAS (104340602).
3. From the substrate of step 1: Octanoyl-[acp] => [Glycine cleavage system H]-N6-octanoyl-L-lysine. Reaction R12428. No gene is listed for this step.
4. [Glycine cleavage system H]-N6-octanoyl-L-lysine => Dihydrolipoylprotein. [Glycine cleavage system H]-N6-octanoyl-L-lysine + [Fe-S] cluster scaffold protein carrying a [4Fe-4S]2+ cluster + 2 S-Adenosyl-L-methionine + 2 Reduced [2Fe-2S] ferredoxin + 8 H+ <=> Dihydrolipoylprotein + [Fe-S] cluster scaffold protein + 2 Hydrogen sulfide + 4 Fe2+ + 2 L-Methionine + 2 5'-Deoxyadenosine + 2 Oxidized [2Fe-2S] ferredoxin (R12424, EC 2.8.1.8). Catalysed by lipoyl synthase: LIAS.

Further reactions
  Dihydrolipoylprotein => Enzyme N6-(dihydrolipoyl)lysine. Dihydrolipoylprotein + Lipoyl-carrier protein E2 <=> Glycine cleavage system H + Enzyme N6-(dihydrolipoyl)lysine (R12432, EC 2.3.1.204). Catalysed by lipoyltransferase 1: LIPT1.
  Links Enzyme N6-(dihydrolipoyl)lysine + 2-Methylpropanoyl-CoA and [Dihydrolipoyllysine-residue (2-methylpropanoyl)transferase] S-(2-methylpropanoyl)dihydrolipoyllysine. 2-Methylpropanoyl-CoA + Enzyme N6-(dihydrolipoyl)lysine <=> CoA + [Dihydrolipoyllysine-residue (2-methylpropanoyl)transferase] S-(2-methylpropanoyl)dihydrolipoyllysine (R02662, EC 2.3.1.168). Catalysed by 2-oxoisovalerate dehydrogenase E2 component (dihydrolipoyl transacylase): DBT (104343892).
  Links Enzyme N6-(dihydrolipoyl)lysine + (S)-2-Methylbutanoyl-CoA and [Dihydrolipoyllysine-residue (2-methylpropanoyl)transferase] S-(2-methylbutanoyl)dihydrolipoyllysine. (S)-2-Methylbutanoyl-CoA + Enzyme N6-(dihydrolipoyl)lysine <=> CoA + [Dihydrolipoyllysine-residue (2-methylpropanoyl)transferase] S-(2-methylbutanoyl)dihydrolipoyllysine (R03174, EC 2.3.1.168). Catalysed by 2-oxoisovalerate dehydrogenase E2 component (dihydrolipoyl transacylase): DBT.
  Links Enzyme N6-(dihydrolipoyl)lysine + 3-Methylbutanoyl-CoA and [Dihydrolipoyllysine-residue (2-methylpropanoyl)transferase] S-(3-methylbutanoyl)dihydrolipoyllysine. 3-Methylbutanoyl-CoA + Enzyme N6-(dihydrolipoyl)lysine <=> CoA + [Dihydrolipoyllysine-residue (2-methylpropanoyl)transferase] S-(3-methylbutanoyl)dihydrolipoyllysine (R04097, EC 2.3.1.168). Catalysed by 2-oxoisovalerate dehydrogenase E2 component (dihydrolipoyl transacylase): DBT.
  2-Oxoglutarate + Thiamin diphosphate => 3-Carboxy-1-hydroxypropyl-ThPP. 2-Oxoglutarate + Thiamin diphosphate <=> 3-Carboxy-1-hydroxypropyl-ThPP + CO2 (R00621, EC 1.2.4.2). Catalysed by 2-oxoglutarate dehydrogenase E1 component: OGDH (104340009), OGDHL (104354826).
  3-Carboxy-1-hydroxypropyl-ThPP + Enzyme N6-(lipoyl)lysine <=> [Dihydrolipoyllysine-residue succinyltransferase] S-succinyldihydrolipoyllysine + Thiamin diphosphate (R03316, EC 1.2.4.2). Catalysed by 2-oxoglutarate dehydrogenase E1 component: OGDH, OGDHL.
  Links Thiamin diphosphate + 3-Methyl-2-oxobutanoic acid and 2-Methyl-1-hydroxypropyl-ThPP. 3-Methyl-2-oxobutanoic acid + Thiamin diphosphate <=> 2-Methyl-1-hydroxypropyl-ThPP + CO2 (R07599, EC 1.2.4.4). Catalysed by 2-oxoisovalerate dehydrogenase E1 component subunit beta: BCKDHB (104352513).
  Links 2-Methyl-1-hydroxypropyl-ThPP + Enzyme N6-(lipoyl)lysine and Thiamin diphosphate + [Dihydrolipoyllysine-residue (2-methylpropanoyl)transferase] S-(2-methylpropanoyl)dihydrolipoyllysine. 2-Methyl-1-hydroxypropyl-ThPP + Enzyme N6-(lipoyl)lysine <=> [Dihydrolipoyllysine-residue (2-methylpropanoyl)transferase] S-(2-methylpropanoyl)dihydrolipoyllysine + Thiamin diphosphate (R07600, EC 1.2.4.4). Catalysed by 2-oxoisovalerate dehydrogenase E1 component subunit beta: BCKDHB.
  Links Thiamin diphosphate + 4-Methyl-2-oxopentanoate and 3-Methyl-1-hydroxybutyl-ThPP. 4-Methyl-2-oxopentanoate + Thiamin diphosphate <=> 3-Methyl-1-hydroxybutyl-ThPP + CO2 (R07601, EC 1.2.4.4). Catalysed by 2-oxoisovalerate dehydrogenase E1 component subunit beta: BCKDHB.
  Links 3-Methyl-1-hydroxybutyl-ThPP + Enzyme N6-(lipoyl)lysine and Thiamin diphosphate + [Dihydrolipoyllysine-residue (2-methylpropanoyl)transferase] S-(3-methylbutanoyl)dihydrolipoyllysine. 3-Methyl-1-hydroxybutyl-ThPP + Enzyme N6-(lipoyl)lysine <=> [Dihydrolipoyllysine-residue (2-methylpropanoyl)transferase] S-(3-methylbutanoyl)dihydrolipoyllysine + Thiamin diphosphate (R07602, EC 1.2.4.4). Catalysed by 2-oxoisovalerate dehydrogenase E1 component subunit beta: BCKDHB.
  Links Thiamin diphosphate + (S)-3-Methyl-2-oxopentanoic acid and 2-Methyl-1-hydroxybutyl-ThPP. (S)-3-Methyl-2-oxopentanoic acid + Thiamin diphosphate <=> 2-Methyl-1-hydroxybutyl-ThPP + CO2 (R07603, EC 1.2.4.4). Catalysed by 2-oxoisovalerate dehydrogenase E1 component subunit beta: BCKDHB.
  Links 2-Methyl-1-hydroxybutyl-ThPP + Enzyme N6-(lipoyl)lysine and Thiamin diphosphate + [Dihydrolipoyllysine-residue (2-methylpropanoyl)transferase] S-(2-methylbutanoyl)dihydrolipoyllysine. 2-Methyl-1-hydroxybutyl-ThPP + Enzyme N6-(lipoyl)lysine <=> [Dihydrolipoyllysine-residue (2-methylpropanoyl)transferase] S-(2-methylbutanoyl)dihydrolipoyllysine + Thiamin diphosphate (R07604, EC 1.2.4.4). Catalysed by 2-oxoisovalerate dehydrogenase E1 component subunit beta: BCKDHB.
  Thiamin diphosphate + 2-Oxoadipate => 4-Carboxy-1-hydroxybutyryl-ThPP. 2-Oxoadipate + Thiamin diphosphate <=> 4-Carboxy-1-hydroxybutyryl-ThPP + CO2 (R13166, EC 1.2.4.-). Catalysed by 2-oxoadipate dehydrogenase E1 component: DHTKD1 (104340428).
  4-Carboxy-1-hydroxybutyryl-ThPP + Enzyme N6-(lipoyl)lysine <=> [Dihydrolipoyllysine-residue succinyltransferase] S-glutaryldihydrolipoyllysine + Thiamin diphosphate (R13167, EC 1.2.4.-). Catalysed by 2-oxoadipate dehydrogenase E1 component: DHTKD1.
  [Dihydrolipoyllysine-residue succinyltransferase] S-glutaryldihydrolipoyllysine => Enzyme N6-(dihydrolipoyl)lysine + Glutaryl-CoA. Glutaryl-CoA + Enzyme N6-(dihydrolipoyl)lysine <=> CoA + [Dihydrolipoyllysine-residue succinyltransferase] S-glutaryldihydrolipoyllysine (R02571, EC 2.3.1.61). Catalysed by 2-oxoglutarate dehydrogenase E2 component (dihydrolipoamide succinyltransferase): DLST (104340498).
  [Dihydrolipoyllysine-residue succinyltransferase] S-succinyldihydrolipoyllysine => Succinyl-CoA + Enzyme N6-(dihydrolipoyl)lysine. Succinyl-CoA + Enzyme N6-(dihydrolipoyl)lysine <=> CoA + [Dihydrolipoyllysine-residue succinyltransferase] S-succinyldihydrolipoyllysine (R02570, EC 2.3.1.61). Catalysed by 2-oxoglutarate dehydrogenase E2 component (dihydrolipoamide succinyltransferase): DLST.
  Lipoyl-AMP => Enzyme N6-(lipoyl)lysine. Lipoyl-AMP + Lipoyl-carrier protein E2 <=> Enzyme N6-(lipoyl)lysine + AMP (R12450). Catalysed by lipoyltransferase 1: LIPT1.

Modules complete in this genome
  Glycine cleavage system (M00621)
  Pyruvate oxidation, pyruvate => acetyl-CoA (M00307)
